Organism: Schizopora paradoxa. Proteins placed by automatic annotation (unreviewed entries).

Sub-pathway: L-histidine from 5-phospho-alpha-D-ribose 1-diphosphate
Step 1 of 9: ATP phosphoribosyltransferase (EC 2.4.2.17). Genes: SCHPADRAFT_945494 (A0A0H2R5R4)
  1-(5-phospho-beta-D-ribosyl)-ATP + diphosphate = 5-phospho-alpha-D-ribose 1-diphosphate + ATP [RHEA:18473]
Step 3 of 9: phosphoribosyl-AMP cyclohydrolase (EC 3.5.4.19); phosphoribosyl-ATP diphosphatase (EC 3.6.1.31); histidinol dehydrogenase (EC 1.1.1.23). Genes: SCHPADRAFT_993819 (A0A0H2S2D0)
  1-(5-phospho-beta-D-ribosyl)-5'-AMP + H2O = 1-(5-phospho-beta-D-ribosyl)-5-[(5-phospho-beta-D-ribosylamino)methylideneamino]imidazole-4-carboxamide [RHEA:20049]
  1-(5-phospho-beta-D-ribosyl)-ATP + H2O = 1-(5-phospho-beta-D-ribosyl)-5'-AMP + diphosphate + H(+) [RHEA:22828]
  L-histidinol + 2 NAD(+) + H2O = L-histidine + 2 NADH + 3 H(+) [RHEA:20641]
Step 4 of 9: 1-(5-phosphoribosyl)-5-[(5-phosphoribosylamino)methylideneamino]imidazole-4-carboxamide isomerase (EC 5.3.1.16). Genes: SCHPADRAFT_47666 (A0A0H2S7N1)
  1-(5-phospho-beta-D-ribosyl)-5-[(5-phospho-beta-D-ribosylamino)methylideneamino]imidazole-4-carboxamide = 5-[(5-phospho-1-deoxy-D-ribulos-1-ylimino)methylamino]-1-(5-phospho-beta-D-ribosyl)imidazole-4-carboxamide [RHEA:15469]
Step 5 of 9: imidazole glycerol-phosphate synthase (EC 4.3.2.10); glutaminase (EC 3.5.1.2). Genes: SCHPADRAFT_901017 (A0A0H2RZK3)
  5-[(5-phospho-1-deoxy-D-ribulos-1-ylimino)methylamino]-1-(5-phospho-beta-D-ribosyl)imidazole-4-carboxamide + L-glutamine = D-erythro-1-(imidazol-4-yl)glycerol 3-phosphate + 5-amino-1-(5-phospho-beta-D-ribosyl)imidazole-4-carboxamide + L-glutamate + H(+) [RHEA:24793]
  L-glutamine + H2O = L-glutamate + NH4(+) [RHEA:15889]
Step 6 of 9: imidazoleglycerol-phosphate dehydratase (EC 4.2.1.19). Genes: SCHPADRAFT_933342 (A0A0H2R3Q0)
  D-erythro-1-(imidazol-4-yl)glycerol 3-phosphate = 3-(imidazol-4-yl)-2-oxopropyl phosphate + H2O [RHEA:11040]
Step 8 of 9: histidinol-phosphatase (EC 3.1.3.15). Genes: SCHPADRAFT_890749 (A0A0H2RKZ5)
  L-histidinol phosphate + H2O = L-histidinol + phosphate [RHEA:14465]

Pathway: L-histidine biosynthesis (amino-acid biosynthesis) in Schizopora paradoxa.
